A KEGG organism pathway
Organism: Antechinus flavipes (yellow-footed antechinus) (Eukaryotes > Animals > Mammals > other Metatheria)
The steps and any description are KEGG's general ones. This genome's genes are matched to them by orthology.

## Interactions and regulation (reference wiring, genes placed by orthology)
* Key: -> activation, -| inhibition, => induced expression, =| repressed expression, --- binding, -+- dissociation, ..> indirect effect, -/- lost interaction, ... state change.
* Calcium cation -> CASR
* CASR -> GNAI1/GNAI2/GNAI3; GNA11/127541331 [GNAQ]
* GNAI1/GNAI2/GNAI3 -| ADCY1 group (ADCY1, ADCY2, ADCY3, ADCY4, ADCY5, ADCY6, ADCY7, ADCY8, ADCY9)
* ADCY1 group -> 3',5'-Cyclic AMP
* GNA11/127541331 [GNAQ] -> PLCB3 group (PLCB3, PLCB4, PLCB1, PLCB2)
* PLCB3 group -> D-myo-Inositol 1,4,5-trisphosphate
* D-myo-Inositol 1,4,5-trisphosphate -> ITPR1/ITPR2/ITPR3
* GCM2/GCM1 => PTH
* MAFB => PTH
* GATA3 => PTH
* SP1 => PTH
* FGF23 -> FGFR1
* FGFR1 --- KL
* Calcitriol -> VDR
* VDR =| PTH
* MAPK1/MAPK3 -> EGR1
* EGR1 =| PTH
* the complex of FGFR1 + KL -> MAPK1/MAPK3 (indirect effect)
* MAPK1/MAPK3 -> SGK1 (phosphorylation)
* MAPK1/MAPK3 -| 127538226 [CYP27B1] (indirect effect)
* MAPK1/MAPK3 -> 127548933 [CYP24A1] (indirect effect)
* SGK1 -> WNK3 group (WNK3, WNK2, WNK4, WNK1); NHERF1 (phosphorylation)
* WNK3 group -> TRPV5; OXSR1/STK39 (phosphorylation)
* OXSR1/STK39 -> SLC12A3 (phosphorylation)
* PLCB3 group -> Diacylglycerol
* Diacylglycerol -> PRKCA/PRKCB/PRKCG
* PRKCA/PRKCB/PRKCG -> TRPV5; NHERF1 (phosphorylation)
* Calcium cation -> PRKCA/PRKCB/PRKCG
* ARRB1/ARRB2/127546692 [ARRB] -> ARAF/BRAF/RAF1
* ARAF/BRAF/RAF1 -> MAP2K1 (phosphorylation)
* MAP2K1 -> MAPK1/MAPK3 (phosphorylation)
* GNAS -> ADCY1 group
* 3',5'-Cyclic AMP -> PRKACA group (PRKACA, PRKACB, 127543087 [PKA], 127548938 [PKA])
* PRKACA group -> 127538226 [CYP27B1] (indirect effect)
* PRKACA group -| 127548933 [CYP24A1]; MEF2A/MEF2C/MEF2D (indirect effect)
* PRKACA group -> TRPV5; NHERF1; CREB1 group (CREB1, ATF2, CREB3L2, CREB3L1, CREB3, CREB3L3, CREB3L4, ATF4, CREB5, ATF6B); RUNX2 (phosphorylation)
* PRKACA group => NR4A2 (indirect effect)
* NR4A2 => FGF23
* MEF2A/MEF2C/MEF2D => SOST
* RUNX2 => MMP13
* CREB1 group => TNFSF11; BCL2; CDKN1A; FOS
* GNA12/GNA13 -> ARHGEF1/ARHGEF11/AKAP13
* ARHGEF1/ARHGEF11/AKAP13 -> RHOA/127541249 [RHOA]/127549354 [RHOA]
* RHOA/127541249 [RHOA]/127549354 [RHOA] -> PLD1/PLD2
* JUND => BGLAP; LRP5/LRP6
* GNAI1/GNAI2/GNAI3 -> MMP14 group (MMP14, MMP15, MMP16, MMP17, MMP24, MMP25)
* MMP14 group -> HBEGF
* HBEGF -> EGFR
* EGFR -> MAPK1/MAPK3 (indirect effect)
* FOS --- RUNX2

## Genes
* PLD1 (127552875): phospholipase D1 [K01115; EC 3.1.4.4]
* PLD2 (127560933): phospholipase D2 [K01115; EC 3.1.4.4]
* BCL2 (127543678): apoptosis regulator Bcl-2 [K02161]
* PRKCA (127560569): protein kinase C alpha type [K02677; EC 2.7.11.13]
* LRP5 (127541354): low-density lipoprotein receptor-related protein 5 [K03068]
* LRP6 (127563921): low-density lipoprotein receptor-related protein 6 [K03068]
* 127543087: cAMP-dependent protein kinase catalytic subunit alpha [K04345; EC 2.7.11.11]
* PRKACA (127544835): cAMP-dependent protein kinase catalytic subunit alpha [K04345; EC 2.7.11.11]
* 127548938: cAMP-dependent protein kinase catalytic subunit alpha-like [K04345; EC 2.7.11.11]
* PRKACB (127563015): cAMP-dependent protein kinase catalytic subunit beta isoform X1 [K04345; EC 2.7.11.11]
* GNA12 (127563717): guanine nucleotide-binding protein subunit alpha-12 [K04346]
* EGFR (127553324): epidermal growth factor receptor [K04361; EC 2.7.10.1]
* FGFR1 (127548241): fibroblast growth factor receptor 1 isoform X1 [K04362; EC 2.7.10.1]
* BRAF (127539354): serine/threonine-protein kinase B-raf isoform X1 [K04365; EC 2.7.11.1]
* RAF1 (127552087): RAF proto-oncogene serine/threonine-protein kinase isoform X1 [K04366; EC 2.7.11.1]
* MAP2K1 (127551242): dual specificity mitogen-activated protein kinase kinase 1 [K04368; EC 2.7.12.2]
* MAPK1 (127545795): mitogen-activated protein kinase 1 isoform X1 [K04371; EC 2.7.11.24]
* MAPK3 (127556083): mitogen-activated protein kinase 3 [K04371; EC 2.7.11.24]
* ATF4 (127538329): LOW QUALITY PROTEIN: cyclic AMP-dependent transcription factor ATF-4 [K04374]
* FOS (127549484): protein c-Fos [K04379]
* 127546692: beta-arrestin-1-like [K04439]
* ARRB1 (127555072): beta-arrestin-1 isoform X1 [K04439]
* ARRB2 (127560926): beta-arrestin-2 [K04439]
* JUND (127545215): transcription factor JunD [K04449]
* ATF2 (127554549): cyclic AMP-dependent transcription factor ATF-2 [K04450]
* MEF2C (127559499): myocyte-specific enhancer factor 2C isoform X1 [K04454]
* 127541249: transforming protein RhoA-like isoform X1 [K04513]
* 127549354: transforming protein RhoA-like [K04513]
* RHOA (127554850): transforming protein RhoA [K04513]
* CASR (127554131): extracellular calcium-sensing receptor [K04612]
* GNAI1 (127538251): guanine nucleotide-binding protein G(i) subunit alpha [K04630]
* GNAI2 (127554531): guanine nucleotide-binding protein G(i) subunit alpha [K04630]
* GNAI3 (127559382): guanine nucleotide-binding protein G(i) subunit alpha [K04630]
* GNAS (127548965): guanine nucleotide-binding protein G(s) subunit alpha [K04632]
* 127541331: guanine nucleotide-binding protein G(q) subunit alpha [K04634]
* GNA11 (127545247): guanine nucleotide-binding protein subunit alpha-11 [K04635]
* GNA13 (127560565): guanine nucleotide-binding protein subunit alpha-13 [K04639]
* SP1 (127539187): LOW QUALITY PROTEIN: transcription factor Sp1 [K04684]
* ITPR1 (127551451): inositol 1,4,5-trisphosphate receptor type 1 isoform X1 [K04958]
* ITPR2 (127539174): inositol 1,4,5-trisphosphate receptor type 2 [K04959]
* ITPR3 (127561144): inositol 1,4,5-trisphosphate receptor type 3 isoform X1 [K04960]
* TRPV5 (127538581): transient receptor potential cation channel subfamily V member 5 [K04974]
* PTH (127541211): parathyroid hormone [K05261]
* TNFSF11 (127553269): tumor necrosis factor ligand superfamily member 11 [K05473]
* PLCB3 (127539641): 1-phosphatidylinositol 4,5-bisphosphate phosphodiesterase beta-3 isoform X1 [K05858; EC 3.1.4.11]
* PLCB4 (127548499): 1-phosphatidylinositol 4,5-bisphosphate phosphodiesterase beta-4 isoform X1 [K05858; EC 3.1.4.11]
* PLCB1 (127548500): 1-phosphatidylinositol 4,5-bisphosphate phosphodiesterase beta-1 isoform X1 [K05858; EC 3.1.4.11]
* PLCB2 (127549225): 1-phosphatidylinositol 4,5-bisphosphate phosphodiesterase beta-2 isoform X1 [K05858; EC 3.1.4.11]
* CREB1 (127553178): cyclic AMP-responsive element-binding protein 1 isoform X1 [K05870]
* CDKN1A (127561515): cyclin-dependent kinase inhibitor 1 [K06625]
* 127548933: vitamin D3 24-hydroxylase [K07436; EC 1.14.15.16]
* 127538226: calcidiol 1-monooxygenase (25-hydroxyvitamin D3 1alpha-hydroxylase) [K07438; EC 1.14.15.18]
* MMP14 (127551035): matrix metalloproteinase-14 (membrane-inserted) [K07763; EC 3.4.24.80]
* MMP13 (127554927): matrix metalloproteinase-13 (collagenase 3) [K07994; EC 3.4.24.-]
* MMP15 (127547633): matrix metalloproteinase-15 (membrane-inserted) [K07995; EC 3.4.24.-]
* MMP16 (127544262): matrix metalloproteinase-16 (membrane-inserted) [K07996; EC 3.4.24.-]
* MMP17 (127545364): matrix metalloproteinase-17 (membrane-inserted) [K07997; EC 3.4.24.-]
* MMP24 (127546765): matrix metalloproteinase-24 (membrane-inserted) [K08002; EC 3.4.24.-]
* MMP25 (127542499): matrix metalloproteinase-25 (membrane-inserted) [K08003; EC 3.4.24.-]
* ADCY1 (127544134): adenylate cyclase 1 [K08041; EC 4.6.1.1]
* ADCY2 (127543614): adenylate cyclase 2 [K08042; EC 4.6.1.1]
* ADCY3 (127548786): adenylate cyclase 3 [K08043; EC 4.6.1.1]
* ADCY4 (127551100): adenylate cyclase 4 [K08044; EC 4.6.1.1]
* ADCY5 (127554148): adenylate cyclase 5 [K08045; EC 4.6.1.1]
* ADCY6 (127564773): adenylate cyclase 6 [K08046; EC 4.6.1.1]
* ADCY7 (127550695): adenylate cyclase 7 [K08047; EC 4.6.1.1]
* ADCY8 (127544457): adenylate cyclase 8 [K08048; EC 4.6.1.1]
* ADCY9 (127542142): adenylate cyclase 9 [K08049; EC 4.6.1.1]
* HBEGF (127549994): heparin-binding EGF-like growth factor [K08523]
* RXRA (127550965): retinoic acid receptor RXR-alpha isoform X1 [K08524]
* RXRB (127561126): retinoic acid receptor RXR-beta [K08525]
* RXRG (127562964): retinoic acid receptor RXR-gamma [K08526]
* VDR (127537837): vitamin D3 receptor [K08539]
* NR4A2 (127554646): nuclear receptor subfamily 4 group A member 2 isoform X1 [K08558]
* OXSR1 (127550365): serine/threonine-protein kinase OSR1 isoform X1 [K08835; EC 2.7.11.1]
* STK39 (127554583): STE20/SPS1-related proline-alanine-rich protein kinase isoform X1 [K08835; EC 2.7.11.1]
* ARAF (127543183): serine/threonine-protein kinase A-Raf isoform X1 [K08845; EC 2.7.11.1]
* WNK3 (127542345): serine/threonine-protein kinase WNK3 isoform X1 [K08867; EC 2.7.11.1]
* WNK2 (127553305): LOW QUALITY PROTEIN: serine/threonine-protein kinase WNK2 [K08867; EC 2.7.11.1]
* WNK4 (127560092): serine/threonine-protein kinase WNK4 isoform X1 [K08867; EC 2.7.11.1]
* WNK1 (127564616): serine/threonine-protein kinase WNK1 isoform X1 [K08867; EC 2.7.11.1]
* MAFB (127550400): transcription factor MafB [K09036]
* CREB5 (127539046): cyclic AMP-responsive element-binding protein 5 isoform X1 [K09047]
* CREB3L2 (127538146): cyclic AMP-responsive element-binding protein 3-like protein 2 [K09048]
* CREB3L1 (127539809): cyclic AMP-responsive element-binding protein 3-like protein 1 [K09048]
* CREB3 (127540403): cyclic AMP-responsive element-binding protein 3 [K09048]
* CREB3L3 (127544947): cyclic AMP-responsive element-binding protein 3-like protein 3 isoform X1 [K09048]
* CREB3L4 (127559872): cyclic AMP-responsive element-binding protein 3-like protein 4 [K09048]
* ATF6B (127561098): cyclic AMP-dependent transcription factor ATF-6 beta isoform X1 [K09049]
* EGR1 (127549965): early growth response protein 1 [K09203]
* MEF2A (127551342): myocyte-specific enhancer factor 2A isoform X1 [K09260]
* MEF2D (127559777): myocyte-specific enhancer factor 2D isoform X1 [K09262]
* RUNX2 (127561808): runt-related transcription factor 2 isoform X1 [K09278]
* ARHGEF1 (127556398): rho guanine nucleotide exchange factor 1 isoform X1 [K12330]
* ARHGEF11 (127559744): rho guanine nucleotide exchange factor 11 isoform X1 [K12331]
* PDE4C (127545214): cAMP-specific 3',5'-cyclic phosphodiesterase 4C isoform X1 [K13293; EC 3.1.4.53]
* SGK1 (127562233): serine/threonine-protein kinase Sgk1 isoform X1 [K13302; EC 2.7.11.1]
* NHERF1 (127560501): sodium/hydrogen exchange regulatory cofactor NHE-RF1 [K13365]
* SLC12A3 (127550739): solute carrier family 12 (sodium/chloride transporter), member 3 [K14426]
* KL (127554681): klotho [K14756; EC 3.2.1.31]
* AKAP13 (127551369): A-kinase anchor protein 13 [K16529]
* SOST (127558757): sclerostin [K16834]
* GATA3 (127564190): trans-acting T-cell-specific transcription factor GATA-3 isoform X1 [K17895]
* PRKCB (127541963): protein kinase C beta type isoform X1 [K19662; EC 2.7.11.13]
* PRKCG (127556522): protein kinase C gamma type [K19663; EC 2.7.11.13]
* GCM2 (127537806): chorion-specific transcription factor GCMb [K21598]
* GCM1 (127561462): chorion-specific transcription factor GCMa [K21598]
* FGF23 (127564296): fibroblast growth factor 23 [K22428]
* PTHLH (127537847): parathyroid hormone-related hormone [K22608]
* BGLAP (127559788): osteocalcin [K22609]

This pathway is Parathyroid hormone synthesis, secretion and action - Antechinus flavipes (yellow-footed antechinus).
KEGG pathway afz04928
Class: Organismal Systems > Endocrine system
